Organism: Juglans regia
Source: PlantRegMap (part 2 of 4)
Method: promoter scan with the factor's binding motif, no further support

Genes with the motif in their promoter, continued:
WALNUT_00007546, WALNUT_00007547, WALNUT_00007554, WALNUT_00007559, WALNUT_00007563, WALNUT_00007564, WALNUT_00007569, WALNUT_00007570, WALNUT_00007575, WALNUT_00007579, WALNUT_00007582, WALNUT_00007583, WALNUT_00007586, WALNUT_00007596, WALNUT_00007610, WALNUT_00007612, WALNUT_00007613, WALNUT_00007617, WALNUT_00007618, WALNUT_00007621, WALNUT_00007625, WALNUT_00007629, WALNUT_00007632, WALNUT_00007635, WALNUT_00007636,
WALNUT_00007643, WALNUT_00007644, WALNUT_00007648, WALNUT_00007651, WALNUT_00007656, WALNUT_00007664, WALNUT_00007666, WALNUT_00007685, WALNUT_00007686, WALNUT_00007689, WALNUT_00007691, WALNUT_00007694, WALNUT_00007704, WALNUT_00007705, WALNUT_00007707, WALNUT_00007713, WALNUT_00007715, WALNUT_00007716, WALNUT_00007717, WALNUT_00007722, WALNUT_00007731, WALNUT_00007733, WALNUT_00007736, WALNUT_00007737, WALNUT_00007740,
WALNUT_00007741, WALNUT_00007742, WALNUT_00007759, WALNUT_00007761, WALNUT_00007762, WALNUT_00007764, WALNUT_00007765, WALNUT_00007776, WALNUT_00007782, WALNUT_00007789, WALNUT_00007796, WALNUT_00007802, WALNUT_00007809, WALNUT_00007815, WALNUT_00007816, WALNUT_00007823, WALNUT_00007829, WALNUT_00007831, WALNUT_00007835, WALNUT_00007839, WALNUT_00007840, WALNUT_00007841, WALNUT_00007853, WALNUT_00007857, WALNUT_00007863,
WALNUT_00007869, WALNUT_00007870, WALNUT_00007874, WALNUT_00007877, WALNUT_00007882, WALNUT_00007888, WALNUT_00007890, WALNUT_00007893, WALNUT_00007900, WALNUT_00007901, WALNUT_00007904, WALNUT_00007906, WALNUT_00007907, WALNUT_00007910, WALNUT_00007912, WALNUT_00007917, WALNUT_00007922, WALNUT_00007925, WALNUT_00007927, WALNUT_00007929, WALNUT_00007930, WALNUT_00007935, WALNUT_00007937, WALNUT_00007938, WALNUT_00007941,
WALNUT_00007947, WALNUT_00007951, WALNUT_00007952, WALNUT_00007957, WALNUT_00007966, WALNUT_00007967, WALNUT_00007981, WALNUT_00007986, WALNUT_00007990, WALNUT_00007992, WALNUT_00007994, WALNUT_00007997, WALNUT_00007998, WALNUT_00008003, WALNUT_00008006, WALNUT_00008012, WALNUT_00008013, WALNUT_00008014, WALNUT_00008016, WALNUT_00008022, WALNUT_00008026, WALNUT_00008041, WALNUT_00008044, WALNUT_00008046, WALNUT_00008048,
WALNUT_00008067, WALNUT_00008072, WALNUT_00008079, WALNUT_00008080, WALNUT_00008082, WALNUT_00008084, WALNUT_00008089, WALNUT_00008096, WALNUT_00008097, WALNUT_00008102, WALNUT_00008106, WALNUT_00008112, WALNUT_00008116, WALNUT_00008120, WALNUT_00008122, WALNUT_00008123, WALNUT_00008126, WALNUT_00008129, WALNUT_00008139, WALNUT_00008144, WALNUT_00008150, WALNUT_00008151, WALNUT_00008152, WALNUT_00008153, WALNUT_00008156,
WALNUT_00008170, WALNUT_00008177, WALNUT_00008180, WALNUT_00008184, WALNUT_00008186, WALNUT_00008187, WALNUT_00008188, WALNUT_00008191, WALNUT_00008203, WALNUT_00008214, WALNUT_00008216, WALNUT_00008224, WALNUT_00008230, WALNUT_00008235, WALNUT_00008236, WALNUT_00008245, WALNUT_00008255, WALNUT_00008256, WALNUT_00008259, WALNUT_00008263, WALNUT_00008267, WALNUT_00008269, WALNUT_00008272, WALNUT_00008277, WALNUT_00008287,
WALNUT_00008289, WALNUT_00008292, WALNUT_00008293, WALNUT_00008294, WALNUT_00008296, WALNUT_00008297, WALNUT_00008300, WALNUT_00008306, WALNUT_00008314, WALNUT_00008316, WALNUT_00008317, WALNUT_00008318, WALNUT_00008320, WALNUT_00008321, WALNUT_00008327, WALNUT_00008333, WALNUT_00008338, WALNUT_00008341, WALNUT_00008345, WALNUT_00008351, WALNUT_00008357, WALNUT_00008362, WALNUT_00008366, WALNUT_00008377, WALNUT_00008381,
WALNUT_00008387, WALNUT_00008388, WALNUT_00008389, WALNUT_00008390, WALNUT_00008396, WALNUT_00008397, WALNUT_00008402, WALNUT_00008405, WALNUT_00008407, WALNUT_00008416, WALNUT_00008419, WALNUT_00008421, WALNUT_00008425, WALNUT_00008427, WALNUT_00008429, WALNUT_00008430, WALNUT_00008431, WALNUT_00008434, WALNUT_00008440, WALNUT_00008449, WALNUT_00008458, WALNUT_00008461, WALNUT_00008463, WALNUT_00008467, WALNUT_00008469,
WALNUT_00008472, WALNUT_00008482, WALNUT_00008489, WALNUT_00008490, WALNUT_00008492, WALNUT_00008493, WALNUT_00008499, WALNUT_00008500, WALNUT_00008502, WALNUT_00008510, WALNUT_00008511, WALNUT_00008516, WALNUT_00008518, WALNUT_00008523, WALNUT_00008524, WALNUT_00008539, WALNUT_00008551, WALNUT_00008552, WALNUT_00008553, WALNUT_00008556, WALNUT_00008560, WALNUT_00008565, WALNUT_00008568, WALNUT_00008569, WALNUT_00008570,
WALNUT_00008574, WALNUT_00008578, WALNUT_00008580, WALNUT_00008587, WALNUT_00008588, WALNUT_00008592, WALNUT_00008601, WALNUT_00008604, WALNUT_00008616, WALNUT_00008619, WALNUT_00008623, WALNUT_00008625, WALNUT_00008631, WALNUT_00008632, WALNUT_00008633, WALNUT_00008640, WALNUT_00008650, WALNUT_00008655, WALNUT_00008658, WALNUT_00008665, WALNUT_00008677, WALNUT_00008679, WALNUT_00008693, WALNUT_00008702, WALNUT_00008703,
WALNUT_00008712, WALNUT_00008714, WALNUT_00008715, WALNUT_00008723, WALNUT_00008725, WALNUT_00008735, WALNUT_00008745, WALNUT_00008751, WALNUT_00008752, WALNUT_00008753, WALNUT_00008759, WALNUT_00008760, WALNUT_00008763, WALNUT_00008772, WALNUT_00008784, WALNUT_00008800, WALNUT_00008805, WALNUT_00008807, WALNUT_00008808, WALNUT_00008828, WALNUT_00008830, WALNUT_00008831, WALNUT_00008833, WALNUT_00008835, WALNUT_00008839,
WALNUT_00008847, WALNUT_00008848, WALNUT_00008849, WALNUT_00008861, WALNUT_00008862, WALNUT_00008864, WALNUT_00008867, WALNUT_00008868, WALNUT_00008878, WALNUT_00008879, WALNUT_00008880, WALNUT_00008889, WALNUT_00008902, WALNUT_00008903, WALNUT_00008904, WALNUT_00008905, WALNUT_00008908, WALNUT_00008917, WALNUT_00008926, WALNUT_00008932, WALNUT_00008938, WALNUT_00008943, WALNUT_00008944, WALNUT_00008945, WALNUT_00008946,
WALNUT_00008947, WALNUT_00008950, WALNUT_00008951, WALNUT_00008954, WALNUT_00008956, WALNUT_00008957, WALNUT_00008958, WALNUT_00008959, WALNUT_00008962, WALNUT_00008968, WALNUT_00008976, WALNUT_00008977, WALNUT_00008980, WALNUT_00008983, WALNUT_00008987, WALNUT_00008995, WALNUT_00008997, WALNUT_00008999, WALNUT_00009001, WALNUT_00009004, WALNUT_00009015, WALNUT_00009016, WALNUT_00009030, WALNUT_00009034, WALNUT_00009035,
WALNUT_00009041, WALNUT_00009049, WALNUT_00009052, WALNUT_00009056, WALNUT_00009066, WALNUT_00009074, WALNUT_00009076, WALNUT_00009078, WALNUT_00009081, WALNUT_00009086, WALNUT_00009087, WALNUT_00009093, WALNUT_00009098, WALNUT_00009107, WALNUT_00009113, WALNUT_00009115, WALNUT_00009122, WALNUT_00009123, WALNUT_00009124, WALNUT_00009138, WALNUT_00009142, WALNUT_00009143, WALNUT_00009149, WALNUT_00009162, WALNUT_00009191,
WALNUT_00009193, WALNUT_00009194, WALNUT_00009196, WALNUT_00009212, WALNUT_00009218, WALNUT_00009220, WALNUT_00009223, WALNUT_00009226, WALNUT_00009238, WALNUT_00009241, WALNUT_00009244, WALNUT_00009246, WALNUT_00009249, WALNUT_00009253, WALNUT_00009264, WALNUT_00009267, WALNUT_00009277, WALNUT_00009283, WALNUT_00009285, WALNUT_00009287, WALNUT_00009290, WALNUT_00009298, WALNUT_00009310, WALNUT_00009312, WALNUT_00009314,
WALNUT_00009318, WALNUT_00009322, WALNUT_00009325, WALNUT_00009328, WALNUT_00009329, WALNUT_00009330, WALNUT_00009334, WALNUT_00009338, WALNUT_00009339, WALNUT_00009341, WALNUT_00009349, WALNUT_00009352, WALNUT_00009364, WALNUT_00009365, WALNUT_00009368, WALNUT_00009372, WALNUT_00009375, WALNUT_00009379, WALNUT_00009384, WALNUT_00009391, WALNUT_00009396, WALNUT_00009398, WALNUT_00009402, WALNUT_00009408, WALNUT_00009409,
WALNUT_00009421, WALNUT_00009425, WALNUT_00009428, WALNUT_00009432, WALNUT_00009436, WALNUT_00009443, WALNUT_00009446, WALNUT_00009449, WALNUT_00009450, WALNUT_00009459, WALNUT_00009462, WALNUT_00009464, WALNUT_00009469, WALNUT_00009483, WALNUT_00009484, WALNUT_00009485, WALNUT_00009486, WALNUT_00009487, WALNUT_00009488, WALNUT_00009494, WALNUT_00009497, WALNUT_00009501, WALNUT_00009505, WALNUT_00009510, WALNUT_00009514,
WALNUT_00009515, WALNUT_00009517, WALNUT_00009518, WALNUT_00009521, WALNUT_00009528, WALNUT_00009541, WALNUT_00009543, WALNUT_00009544, WALNUT_00009545, WALNUT_00009549, WALNUT_00009550, WALNUT_00009555, WALNUT_00009559, WALNUT_00009562, WALNUT_00009563, WALNUT_00009564, WALNUT_00009566, WALNUT_00009568, WALNUT_00009574, WALNUT_00009582, WALNUT_00009585, WALNUT_00009587, WALNUT_00009589, WALNUT_00009591, WALNUT_00009595,
WALNUT_00009597, WALNUT_00009601, WALNUT_00009611, WALNUT_00009614, WALNUT_00009623, WALNUT_00009625, WALNUT_00009626, WALNUT_00009627, WALNUT_00009634, WALNUT_00009636, WALNUT_00009638, WALNUT_00009644, WALNUT_00009645, WALNUT_00009646, WALNUT_00009650, WALNUT_00009655, WALNUT_00009659, WALNUT_00009671, WALNUT_00009673, WALNUT_00009674, WALNUT_00009682, WALNUT_00009687, WALNUT_00009689, WALNUT_00009691, WALNUT_00009695,
WALNUT_00009697, WALNUT_00009700, WALNUT_00009702, WALNUT_00009720, WALNUT_00009734, WALNUT_00009738, WALNUT_00009742, WALNUT_00009744, WALNUT_00009748, WALNUT_00009753, WALNUT_00009754, WALNUT_00009755, WALNUT_00009761, WALNUT_00009763, WALNUT_00009764, WALNUT_00009766, WALNUT_00009767, WALNUT_00009784, WALNUT_00009785, WALNUT_00009786, WALNUT_00009788, WALNUT_00009794, WALNUT_00009800, WALNUT_00009802, WALNUT_00009806,
WALNUT_00009807, WALNUT_00009823, WALNUT_00009824, WALNUT_00009825, WALNUT_00009826, WALNUT_00009827, WALNUT_00009828, WALNUT_00009832, WALNUT_00009833, WALNUT_00009841, WALNUT_00009847, WALNUT_00009848, WALNUT_00009859, WALNUT_00009861, WALNUT_00009866, WALNUT_00009871, WALNUT_00009879, WALNUT_00009882, WALNUT_00009886, WALNUT_00009893, WALNUT_00009894, WALNUT_00009898, WALNUT_00009899, WALNUT_00009901, WALNUT_00009903,
WALNUT_00009905, WALNUT_00009907, WALNUT_00009915, WALNUT_00009920, WALNUT_00009926, WALNUT_00009930, WALNUT_00009939, WALNUT_00009941, WALNUT_00009942, WALNUT_00009949, WALNUT_00009954, WALNUT_00009964, WALNUT_00009968, WALNUT_00009977, WALNUT_00009978, WALNUT_00009985, WALNUT_00009986, WALNUT_00009994, WALNUT_00010003, WALNUT_00010004, WALNUT_00010008, WALNUT_00010009, WALNUT_00010013, WALNUT_00010015, WALNUT_00010018,
WALNUT_00010019, WALNUT_00010022, WALNUT_00010025, WALNUT_00010027, WALNUT_00010031, WALNUT_00010034, WALNUT_00010047, WALNUT_00010056, WALNUT_00010058, WALNUT_00010061, WALNUT_00010064, WALNUT_00010066, WALNUT_00010070, WALNUT_00010073, WALNUT_00010077, WALNUT_00010079, WALNUT_00010082, WALNUT_00010088, WALNUT_00010089, WALNUT_00010091, WALNUT_00010093, WALNUT_00010096, WALNUT_00010099, WALNUT_00010104, WALNUT_00010113,
WALNUT_00010121, WALNUT_00010122, WALNUT_00010123, WALNUT_00010124, WALNUT_00010126, WALNUT_00010127, WALNUT_00010132, WALNUT_00010141, WALNUT_00010144, WALNUT_00010147, WALNUT_00010148, WALNUT_00010149, WALNUT_00010159, WALNUT_00010163, WALNUT_00010169, WALNUT_00010170, WALNUT_00010173, WALNUT_00010179, WALNUT_00010180, WALNUT_00010185, WALNUT_00010186, WALNUT_00010189, WALNUT_00010193, WALNUT_00010194, WALNUT_00010196,
WALNUT_00010199, WALNUT_00010202, WALNUT_00010214, WALNUT_00010221, WALNUT_00010224, WALNUT_00010226, WALNUT_00010228, WALNUT_00010233, WALNUT_00010245, WALNUT_00010248, WALNUT_00010251, WALNUT_00010254, WALNUT_00010255, WALNUT_00010257, WALNUT_00010258, WALNUT_00010259, WALNUT_00010261, WALNUT_00010268, WALNUT_00010271, WALNUT_00010273, WALNUT_00010276, WALNUT_00010278, WALNUT_00010285, WALNUT_00010286, WALNUT_00010287,
WALNUT_00010288, WALNUT_00010289, WALNUT_00010294, WALNUT_00010300, WALNUT_00010304, WALNUT_00010313, WALNUT_00010315, WALNUT_00010316, WALNUT_00010327, WALNUT_00010328, WALNUT_00010336, WALNUT_00010337, WALNUT_00010341, WALNUT_00010351, WALNUT_00010355, WALNUT_00010361, WALNUT_00010365, WALNUT_00010371, WALNUT_00010378, WALNUT_00010379, WALNUT_00010381, WALNUT_00010383, WALNUT_00010384, WALNUT_00010403, WALNUT_00010408,
WALNUT_00010416, WALNUT_00010421, WALNUT_00010423, WALNUT_00010428, WALNUT_00010437, WALNUT_00010438, WALNUT_00010440, WALNUT_00010443, WALNUT_00010447, WALNUT_00010449, WALNUT_00010461, WALNUT_00010462, WALNUT_00010468, WALNUT_00010477, WALNUT_00010481, WALNUT_00010482, WALNUT_00010492, WALNUT_00010503, WALNUT_00010506, WALNUT_00010508, WALNUT_00010511, WALNUT_00010516, WALNUT_00010517, WALNUT_00010524, WALNUT_00010525,
WALNUT_00010539, WALNUT_00010546, WALNUT_00010552, WALNUT_00010554, WALNUT_00010565, WALNUT_00010574, WALNUT_00010578, WALNUT_00010581, WALNUT_00010582, WALNUT_00010584, WALNUT_00010585, WALNUT_00010588, WALNUT_00010590, WALNUT_00010592, WALNUT_00010596, WALNUT_00010597, WALNUT_00010598, WALNUT_00010612, WALNUT_00010613, WALNUT_00010616, WALNUT_00010621, WALNUT_00010622, WALNUT_00010624, WALNUT_00010633, WALNUT_00010640,
WALNUT_00010643, WALNUT_00010646, WALNUT_00010647, WALNUT_00010648, WALNUT_00010650, WALNUT_00010651, WALNUT_00010659, WALNUT_00010664, WALNUT_00010665, WALNUT_00010671, WALNUT_00010672, WALNUT_00010674, WALNUT_00010682, WALNUT_00010683, WALNUT_00010685, WALNUT_00010688, WALNUT_00010690, WALNUT_00010698, WALNUT_00010703, WALNUT_00010711, WALNUT_00010713, WALNUT_00010717, WALNUT_00010719, WALNUT_00010726, WALNUT_00010727,
WALNUT_00010737, WALNUT_00010738, WALNUT_00010752, WALNUT_00010755, WALNUT_00010764, WALNUT_00010770, WALNUT_00010781, WALNUT_00010788, WALNUT_00010792, WALNUT_00010799, WALNUT_00010806, WALNUT_00010809, WALNUT_00010810, WALNUT_00010816, WALNUT_00010819, WALNUT_00010822, WALNUT_00010823, WALNUT_00010825, WALNUT_00010834, WALNUT_00010835, WALNUT_00010840, WALNUT_00010841, WALNUT_00010842, WALNUT_00010852, WALNUT_00010861,
WALNUT_00010863, WALNUT_00010871, WALNUT_00010873, WALNUT_00010876, WALNUT_00010882, WALNUT_00010886, WALNUT_00010890, WALNUT_00010893, WALNUT_00010896, WALNUT_00010899, WALNUT_00010900, WALNUT_00010901, WALNUT_00010903, WALNUT_00010905, WALNUT_00010909, WALNUT_00010912, WALNUT_00010916, WALNUT_00010917, WALNUT_00010918, WALNUT_00010925, WALNUT_00010926, WALNUT_00010930, WALNUT_00010932, WALNUT_00010934, WALNUT_00010938,
WALNUT_00010947, WALNUT_00010951, WALNUT_00010955, WALNUT_00010956, WALNUT_00010957, WALNUT_00010962, WALNUT_00010971, WALNUT_00010972, WALNUT_00010975, WALNUT_00010981, WALNUT_00010988, WALNUT_00010991, WALNUT_00011002, WALNUT_00011004, WALNUT_00011011, WALNUT_00011012, WALNUT_00011013, WALNUT_00011017, WALNUT_00011019, WALNUT_00011020, WALNUT_00011022, WALNUT_00011050, WALNUT_00011056, WALNUT_00011061, WALNUT_00011067,
WALNUT_00011068, WALNUT_00011072, WALNUT_00011075, WALNUT_00011082, WALNUT_00011088, WALNUT_00011093, WALNUT_00011095, WALNUT_00011101, WALNUT_00011105, WALNUT_00011106, WALNUT_00011109, WALNUT_00011112, WALNUT_00011115, WALNUT_00011132, WALNUT_00011136, WALNUT_00011137, WALNUT_00011138, WALNUT_00011141, WALNUT_00011143, WALNUT_00011144, WALNUT_00011145, WALNUT_00011152, WALNUT_00011161, WALNUT_00011181, WALNUT_00011183,
WALNUT_00011184, WALNUT_00011193, WALNUT_00011194, WALNUT_00011196, WALNUT_00011198, WALNUT_00011202, WALNUT_00011204, WALNUT_00011205, WALNUT_00011209, WALNUT_00011216, WALNUT_00011222, WALNUT_00011226, WALNUT_00011227, WALNUT_00011233, WALNUT_00011238, WALNUT_00011246, WALNUT_00011258, WALNUT_00011259, WALNUT_00011261, WALNUT_00011264, WALNUT_00011265, WALNUT_00011281, WALNUT_00011283, WALNUT_00011284, WALNUT_00011286,
WALNUT_00011287, WALNUT_00011294, WALNUT_00011295, WALNUT_00011296, WALNUT_00011298, WALNUT_00011304, WALNUT_00011317, WALNUT_00011319, WALNUT_00011321, WALNUT_00011327, WALNUT_00011332, WALNUT_00011336, WALNUT_00011340, WALNUT_00011341, WALNUT_00011344, WALNUT_00011345, WALNUT_00011346, WALNUT_00011356, WALNUT_00011357, WALNUT_00011360, WALNUT_00011361, WALNUT_00011370, WALNUT_00011375, WALNUT_00011379, WALNUT_00011380,
WALNUT_00011387, WALNUT_00011388, WALNUT_00011398, WALNUT_00011401, WALNUT_00011406, WALNUT_00011411, WALNUT_00011412, WALNUT_00011413, WALNUT_00011416, WALNUT_00011419, WALNUT_00011424, WALNUT_00011426, WALNUT_00011433, WALNUT_00011437, WALNUT_00011446, WALNUT_00011448, WALNUT_00011449, WALNUT_00011451, WALNUT_00011452, WALNUT_00011459, WALNUT_00011465, WALNUT_00011467, WALNUT_00011473, WALNUT_00011484, WALNUT_00011486,
WALNUT_00011500, WALNUT_00011504, WALNUT_00011510, WALNUT_00011517, WALNUT_00011522, WALNUT_00011523, WALNUT_00011525, WALNUT_00011528, WALNUT_00011532, WALNUT_00011535, WALNUT_00011536, WALNUT_00011537, WALNUT_00011538, WALNUT_00011539, WALNUT_00011542, WALNUT_00011546, WALNUT_00011547, WALNUT_00011551, WALNUT_00011552, WALNUT_00011558, WALNUT_00011559, WALNUT_00011560, WALNUT_00011561, WALNUT_00011563, WALNUT_00011566,
WALNUT_00011568, WALNUT_00011571, WALNUT_00011574, WALNUT_00011575, WALNUT_00011576, WALNUT_00011580, WALNUT_00011583, WALNUT_00011588, WALNUT_00011590, WALNUT_00011596, WALNUT_00011606, WALNUT_00011609, WALNUT_00011617, WALNUT_00011624, WALNUT_00011635, WALNUT_00011639, WALNUT_00011640, WALNUT_00011646, WALNUT_00011650, WALNUT_00011656, WALNUT_00011662, WALNUT_00011664, WALNUT_00011668, WALNUT_00011670, WALNUT_00011671,
WALNUT_00011673, WALNUT_00011676, WALNUT_00011682, WALNUT_00011683, WALNUT_00011684, WALNUT_00011689, WALNUT_00011693, WALNUT_00011699, WALNUT_00011700, WALNUT_00011701, WALNUT_00011717, WALNUT_00011724, WALNUT_00011725, WALNUT_00011726, WALNUT_00011731, WALNUT_00011733, WALNUT_00011735, WALNUT_00011742, WALNUT_00011745, WALNUT_00011753, WALNUT_00011760, WALNUT_00011767, WALNUT_00011777, WALNUT_00011781, WALNUT_00011788,
WALNUT_00011790, WALNUT_00011791, WALNUT_00011795, WALNUT_00011799, WALNUT_00011805, WALNUT_00011813, WALNUT_00011818, WALNUT_00011820, WALNUT_00011821, WALNUT_00011835, WALNUT_00011839, WALNUT_00011847, WALNUT_00011848, WALNUT_00011852, WALNUT_00011865, WALNUT_00011866, WALNUT_00011873, WALNUT_00011878, WALNUT_00011879, WALNUT_00011885, WALNUT_00011886, WALNUT_00011887, WALNUT_00011890, WALNUT_00011892, WALNUT_00011893,
WALNUT_00011894, WALNUT_00011898, WALNUT_00011901, WALNUT_00011917, WALNUT_00011928, WALNUT_00011938, WALNUT_00011942, WALNUT_00011948, WALNUT_00011953, WALNUT_00011954, WALNUT_00011956, WALNUT_00011958, WALNUT_00011960, WALNUT_00011967, WALNUT_00011968, WALNUT_00011969, WALNUT_00011970, WALNUT_00011976, WALNUT_00011978, WALNUT_00011980, WALNUT_00011981, WALNUT_00011983, WALNUT_00011989, WALNUT_00011991, WALNUT_00011993,
WALNUT_00011995, WALNUT_00012001, WALNUT_00012007, WALNUT_00012011, WALNUT_00012013, WALNUT_00012016, WALNUT_00012017, WALNUT_00012018, WALNUT_00012020, WALNUT_00012030, WALNUT_00012036, WALNUT_00012038, WALNUT_00012041, WALNUT_00012051, WALNUT_00012060, WALNUT_00012063, WALNUT_00012064, WALNUT_00012065, WALNUT_00012069, WALNUT_00012071, WALNUT_00012072, WALNUT_00012074, WALNUT_00012077, WALNUT_00012082, WALNUT_00012085,
WALNUT_00012086, WALNUT_00012089, WALNUT_00012090, WALNUT_00012093, WALNUT_00012094, WALNUT_00012095, WALNUT_00012099, WALNUT_00012102, WALNUT_00012105, WALNUT_00012111, WALNUT_00012114, WALNUT_00012136, WALNUT_00012137, WALNUT_00012138, WALNUT_00012139, WALNUT_00012162, WALNUT_00012165, WALNUT_00012168, WALNUT_00012174, WALNUT_00012175, WALNUT_00012189, WALNUT_00012195, WALNUT_00012203, WALNUT_00012205, WALNUT_00012210,
WALNUT_00012211, WALNUT_00012212, WALNUT_00012218, WALNUT_00012222, WALNUT_00012225, WALNUT_00012226, WALNUT_00012227, WALNUT_00012232, WALNUT_00012237, WALNUT_00012245, WALNUT_00012257, WALNUT_00012259, WALNUT_00012260, WALNUT_00012268, WALNUT_00012271, WALNUT_00012281, WALNUT_00012285, WALNUT_00012289, WALNUT_00012294, WALNUT_00012296, WALNUT_00012297, WALNUT_00012298, WALNUT_00012300, WALNUT_00012302, WALNUT_00012303,
WALNUT_00012311, WALNUT_00012328, WALNUT_00012332, WALNUT_00012333, WALNUT_00012334, WALNUT_00012337, WALNUT_00012338, WALNUT_00012339, WALNUT_00012352, WALNUT_00012356, WALNUT_00012358, WALNUT_00012364, WALNUT_00012368, WALNUT_00012369, WALNUT_00012373, WALNUT_00012374, WALNUT_00012381, WALNUT_00012382, WALNUT_00012384, WALNUT_00012385, WALNUT_00012398, WALNUT_00012404, WALNUT_00012407, WALNUT_00012408, WALNUT_00012410,
WALNUT_00012421, WALNUT_00012424, WALNUT_00012425, WALNUT_00012430, WALNUT_00012432, WALNUT_00012436, WALNUT_00012437, WALNUT_00012438, WALNUT_00012441, WALNUT_00012442, WALNUT_00012455, WALNUT_00012456, WALNUT_00012467, WALNUT_00012471, WALNUT_00012478, WALNUT_00012481, WALNUT_00012485, WALNUT_00012486, WALNUT_00012491, WALNUT_00012497, WALNUT_00012502, WALNUT_00012504, WALNUT_00012512, WALNUT_00012521, WALNUT_00012527,
WALNUT_00012532, WALNUT_00012549, WALNUT_00012555, WALNUT_00012556, WALNUT_00012566, WALNUT_00012569, WALNUT_00012570, WALNUT_00012571, WALNUT_00012576, WALNUT_00012579, WALNUT_00012584, WALNUT_00012587, WALNUT_00012588, WALNUT_00012593, WALNUT_00012596, WALNUT_00012605, WALNUT_00012606, WALNUT_00012610, WALNUT_00012611, WALNUT_00012612, WALNUT_00012631, WALNUT_00012635, WALNUT_00012637, WALNUT_00012646, WALNUT_00012648,
WALNUT_00012649, WALNUT_00012651, WALNUT_00012652, WALNUT_00012655, WALNUT_00012663, WALNUT_00012665, WALNUT_00012667, WALNUT_00012677, WALNUT_00012678, WALNUT_00012680, WALNUT_00012684, WALNUT_00012687, WALNUT_00012688, WALNUT_00012691, WALNUT_00012694, WALNUT_00012700, WALNUT_00012701, WALNUT_00012704, WALNUT_00012708, WALNUT_00012709, WALNUT_00012713, WALNUT_00012716, WALNUT_00012720, WALNUT_00012730, WALNUT_00012731,
WALNUT_00012739, WALNUT_00012743, WALNUT_00012746, WALNUT_00012747, WALNUT_00012753, WALNUT_00012765, WALNUT_00012771, WALNUT_00012774, WALNUT_00012779, WALNUT_00012780, WALNUT_00012787, WALNUT_00012788, WALNUT_00012789, WALNUT_00012790, WALNUT_00012792, WALNUT_00012795, WALNUT_00012800, WALNUT_00012806, WALNUT_00012808, WALNUT_00012809, WALNUT_00012817, WALNUT_00012822, WALNUT_00012824, WALNUT_00012825, WALNUT_00012826,
WALNUT_00012827, WALNUT_00012828, WALNUT_00012830, WALNUT_00012834, WALNUT_00012836, WALNUT_00012845, WALNUT_00012847, WALNUT_00012850, WALNUT_00012851, WALNUT_00012855, WALNUT_00012856, WALNUT_00012857, WALNUT_00012862, WALNUT_00012867, WALNUT_00012868, WALNUT_00012883, WALNUT_00012885, WALNUT_00012888, WALNUT_00012889, WALNUT_00012895, WALNUT_00012898, WALNUT_00012907, WALNUT_00012911, WALNUT_00012916, WALNUT_00012921,
WALNUT_00012923, WALNUT_00012927, WALNUT_00012928, WALNUT_00012929, WALNUT_00012930, WALNUT_00012934, WALNUT_00012935, WALNUT_00012936, WALNUT_00012939, WALNUT_00012943, WALNUT_00012945, WALNUT_00012952, WALNUT_00012960, WALNUT_00012961, WALNUT_00012964, WALNUT_00012967, WALNUT_00012968, WALNUT_00012970, WALNUT_00012977, WALNUT_00012978, WALNUT_00012981, WALNUT_00012988, WALNUT_00012989, WALNUT_00012991, WALNUT_00012999,
WALNUT_00013001, WALNUT_00013002, WALNUT_00013014, WALNUT_00013015, WALNUT_00013022, WALNUT_00013024, WALNUT_00013026, WALNUT_00013028, WALNUT_00013031, WALNUT_00013033, WALNUT_00013038, WALNUT_00013040, WALNUT_00013052, WALNUT_00013054, WALNUT_00013062, WALNUT_00013066, WALNUT_00013068, WALNUT_00013075, WALNUT_00013076, WALNUT_00013080, WALNUT_00013083, WALNUT_00013085, WALNUT_00013091, WALNUT_00013092, WALNUT_00013093,
WALNUT_00013094, WALNUT_00013100, WALNUT_00013101, WALNUT_00013103, WALNUT_00013104, WALNUT_00013111, WALNUT_00013112, WALNUT_00013129, WALNUT_00013133, WALNUT_00013145, WALNUT_00013147, WALNUT_00013157, WALNUT_00013161, WALNUT_00013170, WALNUT_00013187, WALNUT_00013190, WALNUT_00013194, WALNUT_00013208, WALNUT_00013209, WALNUT_00013210, WALNUT_00013216, WALNUT_00013219, WALNUT_00013221, WALNUT_00013222, WALNUT_00013232,
WALNUT_00013273, WALNUT_00013276, WALNUT_00013281, WALNUT_00013282, WALNUT_00013295, WALNUT_00013296, WALNUT_00013300, WALNUT_00013305, WALNUT_00013307, WALNUT_00013309, WALNUT_00013311, WALNUT_00013313, WALNUT_00013316, WALNUT_00013325, WALNUT_00013327, WALNUT_00013332, WALNUT_00013334, WALNUT_00013344, WALNUT_00013351, WALNUT_00013358, WALNUT_00013359, WALNUT_00013361, WALNUT_00013364, WALNUT_00013379, WALNUT_00013382,
WALNUT_00013383, WALNUT_00013394, WALNUT_00013395, WALNUT_00013396, WALNUT_00013397, WALNUT_00013404, WALNUT_00013406, WALNUT_00013412, WALNUT_00013419, WALNUT_00013425, WALNUT_00013427, WALNUT_00013431, WALNUT_00013433, WALNUT_00013434, WALNUT_00013435, WALNUT_00013442, WALNUT_00013458, WALNUT_00013464, WALNUT_00013478, WALNUT_00013479, WALNUT_00013481, WALNUT_00013482, WALNUT_00013485, WALNUT_00013489, WALNUT_00013500,
WALNUT_00013501, WALNUT_00013504, WALNUT_00013506, WALNUT_00013514, WALNUT_00013515, WALNUT_00013516, WALNUT_00013518, WALNUT_00013531, WALNUT_00013533, WALNUT_00013534, WALNUT_00013545, WALNUT_00013546, WALNUT_00013548, WALNUT_00013550, WALNUT_00013556, WALNUT_00013560, WALNUT_00013561, WALNUT_00013565, WALNUT_00013566, WALNUT_00013577, WALNUT_00013581, WALNUT_00013582, WALNUT_00013589, WALNUT_00013590, WALNUT_00013595,
WALNUT_00013598, WALNUT_00013600, WALNUT_00013604, WALNUT_00013606, WALNUT_00013610, WALNUT_00013619, WALNUT_00013625, WALNUT_00013629, WALNUT_00013631, WALNUT_00013632, WALNUT_00013634, WALNUT_00013638, WALNUT_00013659, WALNUT_00013660, WALNUT_00013663, WALNUT_00013665, WALNUT_00013666, WALNUT_00013667, WALNUT_00013676, WALNUT_00013678, WALNUT_00013681, WALNUT_00013682, WALNUT_00013684, WALNUT_00013685, WALNUT_00013686,
WALNUT_00013687, WALNUT_00013689, WALNUT_00013695, WALNUT_00013701, WALNUT_00013703, WALNUT_00013720, WALNUT_00013722, WALNUT_00013723, WALNUT_00013727, WALNUT_00013731, WALNUT_00013733, WALNUT_00013739, WALNUT_00013753, WALNUT_00013757, WALNUT_00013758, WALNUT_00013759, WALNUT_00013761, WALNUT_00013768, WALNUT_00013769, WALNUT_00013771, WALNUT_00013773, WALNUT_00013783, WALNUT_00013802, WALNUT_00013804, WALNUT_00013806,
WALNUT_00013808, WALNUT_00013811, WALNUT_00013816, WALNUT_00013817, WALNUT_00013826, WALNUT_00013831, WALNUT_00013833, WALNUT_00013838, WALNUT_00013839, WALNUT_00013840, WALNUT_00013841, WALNUT_00013842, WALNUT_00013844, WALNUT_00013845, WALNUT_00013851, WALNUT_00013852, WALNUT_00013859, WALNUT_00013861, WALNUT_00013864, WALNUT_00013865, WALNUT_00013873, WALNUT_00013876, WALNUT_00013880, WALNUT_00013897, WALNUT_00013898,
WALNUT_00013900, WALNUT_00013908, WALNUT_00013911, WALNUT_00013915, WALNUT_00013919, WALNUT_00013923, WALNUT_00013946, WALNUT_00013947, WALNUT_00013951, WALNUT_00013952, WALNUT_00013955, WALNUT_00013956, WALNUT_00013957, WALNUT_00013963, WALNUT_00013966, WALNUT_00013974, WALNUT_00013975, WALNUT_00013976, WALNUT_00013981, WALNUT_00013988, WALNUT_00013992, WALNUT_00014000, WALNUT_00014006, WALNUT_00014012, WALNUT_00014019,
WALNUT_00014024, WALNUT_00014028, WALNUT_00014030, WALNUT_00014031, WALNUT_00014039, WALNUT_00014044, WALNUT_00014052, WALNUT_00014053, WALNUT_00014063, WALNUT_00014070, WALNUT_00014072, WALNUT_00014073, WALNUT_00014077, WALNUT_00014079, WALNUT_00014080, WALNUT_00014083, WALNUT_00014085, WALNUT_00014087, WALNUT_00014090, WALNUT_00014091, WALNUT_00014093, WALNUT_00014098, WALNUT_00014100, WALNUT_00014104, WALNUT_00014105,
WALNUT_00014118, WALNUT_00014119, WALNUT_00014122, WALNUT_00014131, WALNUT_00014138, WALNUT_00014139, WALNUT_00014142, WALNUT_00014145, WALNUT_00014146, WALNUT_00014147, WALNUT_00014152, WALNUT_00014154, WALNUT_00014160, WALNUT_00014165, WALNUT_00014172, WALNUT_00014176, WALNUT_00014180, WALNUT_00014184, WALNUT_00014191, WALNUT_00014192, WALNUT_00014209, WALNUT_00014213, WALNUT_00014214, WALNUT_00014218, WALNUT_00014220,
WALNUT_00014234, WALNUT_00014244, WALNUT_00014248, WALNUT_00014252, WALNUT_00014255, WALNUT_00014258, WALNUT_00014263, WALNUT_00014265, WALNUT_00014274, WALNUT_00014276, WALNUT_00014279, WALNUT_00014281, WALNUT_00014284, WALNUT_00014286, WALNUT_00014295, WALNUT_00014303, WALNUT_00014310, WALNUT_00014319, WALNUT_00014325, WALNUT_00014337, WALNUT_00014340, WALNUT_00014344, WALNUT_00014352, WALNUT_00014358, WALNUT_00014368,
WALNUT_00014373, WALNUT_00014374, WALNUT_00014381, WALNUT_00014385, WALNUT_00014388, WALNUT_00014395, WALNUT_00014397, WALNUT_00014399, WALNUT_00014402, WALNUT_00014404, WALNUT_00014409, WALNUT_00014415, WALNUT_00014417, WALNUT_00014436, WALNUT_00014437, WALNUT_00014451, WALNUT_00014453, WALNUT_00014457, WALNUT_00014464, WALNUT_00014466, WALNUT_00014474, WALNUT_00014475, WALNUT_00014479, WALNUT_00014481, WALNUT_00014483,
WALNUT_00014494, WALNUT_00014497, WALNUT_00014501, WALNUT_00014504, WALNUT_00014506, WALNUT_00014507, WALNUT_00014509, WALNUT_00014512, WALNUT_00014515, WALNUT_00014517, WALNUT_00014519, WALNUT_00014530, WALNUT_00014531, WALNUT_00014533, WALNUT_00014535, WALNUT_00014539, WALNUT_00014543, WALNUT_00014562, WALNUT_00014565, WALNUT_00014566, WALNUT_00014569, WALNUT_00014571, WALNUT_00014586, WALNUT_00014587, WALNUT_00014592,
WALNUT_00014593, WALNUT_00014595, WALNUT_00014598, WALNUT_00014601, WALNUT_00014602, WALNUT_00014603, WALNUT_00014605, WALNUT_00014608, WALNUT_00014609, WALNUT_00014613, WALNUT_00014614, WALNUT_00014618, WALNUT_00014621, WALNUT_00014625, WALNUT_00014630, WALNUT_00014633, WALNUT_00014635, WALNUT_00014636, WALNUT_00014637, WALNUT_00014639, WALNUT_00014643, WALNUT_00014644, WALNUT_00014652, WALNUT_00014653, WALNUT_00014655,
WALNUT_00014657, WALNUT_00014660, WALNUT_00014668, WALNUT_00014676, WALNUT_00014680, WALNUT_00014681, WALNUT_00014689, WALNUT_00014705, WALNUT_00014706, WALNUT_00014710, WALNUT_00014712, WALNUT_00014716, WALNUT_00014720, WALNUT_00014722, WALNUT_00014725, WALNUT_00014730, WALNUT_00014732, WALNUT_00014735, WALNUT_00014739, WALNUT_00014743, WALNUT_00014745, WALNUT_00014747, WALNUT_00014750, WALNUT_00014751, WALNUT_00014754,
WALNUT_00014755, WALNUT_00014758, WALNUT_00014767, WALNUT_00014775, WALNUT_00014777, WALNUT_00014781, WALNUT_00014782, WALNUT_00014784, WALNUT_00014793, WALNUT_00014795, WALNUT_00014797, WALNUT_00014798, WALNUT_00014800, WALNUT_00014801, WALNUT_00014804, WALNUT_00014807, WALNUT_00014813, WALNUT_00014814, WALNUT_00014818, WALNUT_00014819, WALNUT_00014823, WALNUT_00014827, WALNUT_00014837, WALNUT_00014839, WALNUT_00014840,
WALNUT_00014848, WALNUT_00014850, WALNUT_00014853, WALNUT_00014860, WALNUT_00014862, WALNUT_00014863, WALNUT_00014865, WALNUT_00014867, WALNUT_00014877, WALNUT_00014880, WALNUT_00014893, WALNUT_00014897, WALNUT_00014898, WALNUT_00014899, WALNUT_00014901, WALNUT_00014903, WALNUT_00014904, WALNUT_00014906, WALNUT_00014910, WALNUT_00014912, WALNUT_00014914, WALNUT_00014916, WALNUT_00014920, WALNUT_00014921, WALNUT_00014922,
WALNUT_00014923, WALNUT_00014924, WALNUT_00014928, WALNUT_00014936, WALNUT_00014943, WALNUT_00014955, WALNUT_00014983, WALNUT_00014989, WALNUT_00014996, WALNUT_00015000, WALNUT_00015002, WALNUT_00015006, WALNUT_00015008, WALNUT_00015010, WALNUT_00015019, WALNUT_00015020, WALNUT_00015021, WALNUT_00015024, WALNUT_00015025, WALNUT_00015026, WALNUT_00015029, WALNUT_00015039, WALNUT_00015042, WALNUT_00015049, WALNUT_00015051

Regulon: WALNUT_00008377 targets
